XMP biosynthesis via salvage pathway in Secundilactobacillus malefermentans

Class: Purine metabolism. Proteins placed by automatic annotation (unreviewed entries).

Sub-pathway: XMP from xanthine
Step 1 of 1: xanthine phosphoribosyltransferase (EC 2.4.2.22). Genes: xpt (C5L31_001418, A0A4R5NNX0)
  XMP + diphosphate = xanthine + 5-phospho-alpha-D-ribose 1-diphosphate [RHEA:10800]
